Carnitine biosynthesis in Ascochyta rabiei

Class: Amine and polyamine biosynthesis. Proteins placed by automatic annotation (unreviewed entries).

Member: trimethyllysine dioxygenase (EC 1.14.11.8). Genes: ST47_g2449 (A0A163JHY5)
  N(6),N(6),N(6)-trimethyl-L-lysine + 2-oxoglutarate + O2 = (3S)-3-hydroxy-N(6),N(6),N(6)-trimethyl-L-lysine + succinate + CO2 [RHEA:14181]
